One subsystem of EMBL GEMs Ramlibacter tataouinensis 5 10, a genome-scale metabolic model of Ramlibacter tataouinensis 5 10: 16 reactions and 20 genes.
The model file names no subsystems; reactions are grouped by the subsystem or pathway that their identifiers have in BiGG, VMH, KEGG or MetaCyc, so a group may be only a fragment of its pathway.

- ATP + Alpha-D-Ribose 5-phosphate ⇌ AMP + H+ + 5-Phospho-alpha-D-ribose 1-diphosphate in the cytosol. Phosphoribosylpyrophosphate synthetase (EC 2.7.6.1), encoded by WP_061497681.1 or WP_061502962.1.
- ATP + 5-Phospho-alpha-D-ribose 1-diphosphate → Diphosphate + 1-(5-Phosphoribosyl)-ATP in the cytosol. ATP phosphoribosyltransferase (EC 2.4.2.17), encoded by WP_061500735.1.
- H2O + 1-(5-Phosphoribosyl)-ATP → H+ + Diphosphate + 1-(5-Phosphoribosyl)-AMP in the cytosol. Phosphoribosyl-ATP pyrophosphatase (EC 3.6.1.31), encoded by WP_061500749.1.
- H2O + 1-(5-Phosphoribosyl)-AMP → 1-(5-Phosphoribosyl)-5-[(5-phosphoribosylamino)methylideneamino]imidazole-4-carboxamide in the cytosol. Phosphoribosyl-AMP cyclohydrolase (EC 3.5.4.19), encoded by WP_061500747.1.
- 1-(5-Phosphoribosyl)-5-[(5-phosphoribosylamino)methylideneamino]imidazole-4-carboxamide ⇌ 5-[(5-phospho-1-deoxyribulos-1-ylamino)methylideneamino]-1-(5-phosphoribosyl)imidazole-4-carboxamide in the cytosol. 1-(5-phosphoribosyl)-5-[(5-phosphoribosylamino)methylideneamino)imidazole-4-carboxamide isomerase (EC 5.3.1.16), encoded by WP_061500742.1.
- L-Glutamine + 5-[(5-phospho-1-deoxyribulos-1-ylamino)methylideneamino]-1-(5-phosphoribosyl)imidazole-4-carboxamide → 5-Amino-1-(5-Phospho-D-ribosyl)imidazole-4-carboxamide + D-erythro-1-(Imidazol-4-yl)glycerol 3-phosphate + L-Glutamate + H+ in the cytosol. Imidazole-glycerol-3-phosphate synthase (EC 4.1.3.-), encoded by WP_061500744.1 or (WP_061500740.1 and WP_061500744.1).
- D-erythro-1-(Imidazol-4-yl)glycerol 3-phosphate → H2O + 3-(Imidazol-4-yl)-2-oxopropyl phosphate in the cytosol. Imidazoleglycerol-phosphate dehydratase (EC 4.2.1.19), encoded by WP_061500739.1.
- L-Glutamate + 3-(Imidazol-4-yl)-2-oxopropyl phosphate → 2-Oxoglutarate + L-Histidinol phosphate in the cytosol. Histidinol-phosphate transaminase (EC 2.6.1.9), encoded by WP_061498349.1 or WP_061500737.1.
- H2O + L-Histidinol phosphate → L-Histidinol + Phosphate in the cytosol. Histidinol-phosphatase (EC 3.1.3.15), encoded by WP_061499916.1.
- H2O + L-Histidinol + 2 NAD+ → 3 H+ + L-Histidine + 2 NADH in the cytosol. Histidinol dehydrogenase (EC 1.1.1.23), encoded by WP_061501490.1 or WP_061503837.1.
- L-Histidine → Ammonium + Urocanate in the cytosol. Histidase r (EC 4.3.1.3), encoded by WP_061503352.1 or WP_082793520.1.
- H2O + Urocanate → 4-Imidazolone-5-propanoate in the cytosol. Urocanase (EC 4.2.1.49), encoded by WP_061496874.1.
- H2O + 4-Imidazolone-5-propanoate → H+ + N-Formimidoyl-L-glutamate in the cytosol. Imidazolonepropionase (EC 3.5.2.7), encoded by WP_061496880.1.
- H+ + H2O + N-Formimidoyl-L-glutamate → L-Glutamate + Formamide in the cytosol. Formimidoylglutamase (EC 3.5.3.8), no gene assigned.
- 2 H+ + H2O + N-Formimidoyl-L-glutamate → Ammonia + N-Formyl-L-glutamate in the cytosol. FORGLUIH (EC 3.5.3.13), encoded by WP_061496884.1.
- H2O + N-Formyl-L-glutamate → Formate + L-Glutamate + 2 H+ in the cytosol. N-Formyl-L-glutamate amidohydrolase (EC 3.5.1.68), encoded by WP_061496882.1.

Genes: WP_061500735.1, WP_061496884.1, WP_061503352.1, WP_082793520.1, WP_061501490.1, WP_061503837.1, WP_061499916.1, WP_061498349.1, WP_061500737.1, WP_061500744.1, WP_061500740.1, WP_061500739.1, WP_061496880.1, WP_061496882.1, WP_061500747.1, WP_061500749.1, WP_061500742.1, WP_061497681.1, WP_061502962.1, WP_061496874.1

Subsystem: Histidine metabolism